A KEGG organism pathway
Organism: Amborella trichopoda (Eukaryotes > Plants > Basal angiosperms > Amborella family)
The steps and any description are KEGG's general ones. This genome's genes are matched to them by orthology.

## Reaction sequence 1
1. Nitrate => Nitrite. Nitrite + NAD+ + H2O <=> Nitrate + NADH + H+ (R00794, EC 1.7.1.1, 1.7.1.2). Catalysed by nitrate reductase (NAD(P)H): 18423189. Alternatively: Nitrite + NADP+ + H2O <=> Nitrate + NADPH + H+ (R00796, EC 1.7.1.2, 1.7.1.3). Catalysed by nitrate reductase (NAD(P)H): 18423189.
2. Nitrite => Ammonia. Ammonia + 2 H2O + 6 Oxidized ferredoxin <=> Nitrite + 6 Reduced ferredoxin + 6 H+ (R00790, EC 1.7.7.1). Catalysed by ferredoxin-nitrite reductase: NIR1 (18421355).

## Further reactions
* Ammonia => L-Glutamine. ATP + L-Glutamate + Ammonia <=> ADP + Orthophosphate + L-Glutamine (R00253, EC 6.3.1.2). Catalysed by glutamine synthetase: 18423778, 18423781, 18433902, 18440614.
* L-Glutamine => L-Glutamate. 2 L-Glutamate + 2 Oxidized ferredoxin <=> L-Glutamine + 2-Oxoglutarate + 2 Reduced ferredoxin + 2 H+ (R00021, EC 1.4.7.1). Catalysed by glutamate synthase (ferredoxin): 18444596.
* L-Glutamate <=> Ammonia. L-Glutamate + NAD+ + H2O <=> 2-Oxoglutarate + Ammonia + NADH + H+ (R00243, EC 1.4.1.3). Catalysed by glutamate dehydrogenase (NAD(P)+): GDH1 (18421426), 18429157.
* L-Glutamate <=> Ammonia. L-Glutamate + NADP+ + H2O <=> 2-Oxoglutarate + Ammonia + NADPH + H+ (R00248, EC 1.4.1.3, 1.4.1.4). Catalysed by glutamate dehydrogenase (NAD(P)+): GDH1, 18429157; glutamate dehydrogenase (NADP+): 18443727.
* L-Glutamine => L-Glutamate. 2 L-Glutamate + NAD+ <=> L-Glutamine + 2-Oxoglutarate + NADH + H+ (R00093, EC 1.4.1.14). Catalysed by glutamate synthase (NADH): GLT1 (18442390).
* CO2 => HCO3-. HCO3- + H+ <=> CO2 + H2O (R10092, EC 4.2.1.1). Catalysed by carbonic anhydrase: BCA5 (18429001), CA2 (18434862); carbonic anhydrase: 105421924, 18431138, 18431152, 18433318, 18435841, 18435842, 18435844, 18435847, 18444844.
* HCO3- + Cyanate => Carbamate. Cyanate + H+ + HCO3- <=> CO2 + Carbamate (R03546, EC 4.2.1.104). Catalysed by cyanate lyase: CYN (18447292).
* Formamide => Ammonia + Formate. Formamide + H2O <=> Formate + Ammonia (R00524, EC 3.5.1.49). Catalysed by formamidase: 18421850.

## Other genes on the map
* 18430808: high-affinity nitrate transporter 2.1 [K02575]
* 18432972: high-affinity nitrate transporter 2.1 [K02575]

The pathway described above: Nitrogen metabolism - Amborella trichopoda
KEGG pathway atr00910
Class: Metabolism > Energy metabolism

## Modules complete in this genome
* Assimilatory nitrate reduction, nitrate => ammonia (M00531)
